Lyases: carbon-nitrogen lyases (EC 4.3) in the metabolic network rhea_DICDI of Dictyostelium discoideum (Social amoeba)

- D-serine ammonia-lyase: pyruvate + NH4(+) <=> D-serine [generic compartment 1]. Genes: DDB_G0279015 or srr. EC 4.3.1.18
- L-serine ammonia-lyase: pyruvate + NH4(+) <=> L-serine [generic compartment 1]. Genes: srr or sds. EC 4.3.1.17
- adenylosuccinate lyase: 5-amino-1-(5-phospho-beta-D-ribosyl)imidazole-4-carboxamide + fumarate <=> (2S)-2-[5-amino-1-(5-phospho-beta-D-ribosyl)imidazole-4-carboxamido]succinate [generic compartment 1]. Genes: purB. EC 4.3.2.2
- adenylosuccinate lyase: N6-(1,2-Dicarboxyethyl)-AMP <=> AMP + 4 H(+) + fumarate [generic compartment 1]. Genes: purB. EC 4.3.2.2
- histidine ammonia-lyase: L-histidine <=> trans-urocanate + NH4(+) [generic compartment 1]. Genes:  ,  or hal. EC 4.3.1.3
- formimidoyltetrahydrofolate cyclodeaminase: 5-formimidoyltetrahydrofolate + 2 H(+) <=> (6R)-5,10-methenyltetrahydrofolate + NH4(+) [generic compartment 1]. Genes: ftcd. EC 4.3.1.4
- pyridoxal 5'-phosphate synthase (glutamine hydrolyzing): aldehydo-D-ribose 5-phosphate + D-glyceraldehyde 3-phosphate + L-glutamine <=> pyridoxal 5'-phosphate + H(+) + L-glutamate + phosphate + 3 H2O [generic compartment 1]. Genes: DDB_G0288299 or DDB_G0288305. EC 4.3.3.6
